Alanine, aspartate and glutamate metabolism in unclassified Ruminococcaceae (metagenomic species pangenome msp_0095)
Subsystem of Gut microbiome atlas model msp_0095, a genome-scale metabolic model of unclassified Ruminococcaceae (metagenomic species pangenome msp_0095). It holds 18 reactions.
The model file names no subsystems; reactions are grouped by the subsystem or pathway that their identifiers have in BiGG, VMH, KEGG or MetaCyc, so a group may be only a fragment of its pathway.

- NADH + NH3 + 2-Oxoglutarate + H+ -> H2O + NAD + L-Glutamate in the cytosol. L-Glutamate:NAD+ oxidoreductase (deaminating) (EC 1.4.1.2, 1.4.1.3, 1.4.1.4), no gene assigned.
- ATP + NH3 + L-Glutamate -> ADP + Phosphate + L-Glutamine + H+ in the cytosol. L-Glutamate:ammonia ligase (ADP-forming) (EC 6.3.1.2), no gene assigned.
- NADPH + 2-Oxoglutarate + L-Glutamine + H+ -> NADP + 2 L-Glutamate in the cytosol. L-Glutamate:NADP+ oxidoreductase (transaminating) (EC 1.4.1.13), no gene assigned.
- 2-Oxoglutarate + L-Alanine <-> Pyruvate + L-Glutamate in the cytosol. L-Alanine:2-oxoglutarate aminotransferase (EC 2.6.1.2), no gene assigned.
- NADH + NH3 + Pyruvate + H+ -> H2O + NAD + L-Alanine in the cytosol. L-Alanine:NAD+ oxidoreductase (deaminating) (EC 1.4.1.1), no gene assigned.
- L-Glutamate + H+ -> CO2 + GABA in the cytosol. L-Glutamate 1-carboxy-lyase (EC 4.1.1.15, 4.1.1.19), no gene assigned.
- 2-Oxoglutarate + GABA <-> L-Glutamate + 4-Oxobutanoate in the cytosol. 4-Aminobutanoate:2-oxoglutarate aminotransferase (EC 2.6.1.19), no gene assigned.
- H2O + NAD + 4-Oxobutanoate -> NADH + Succinate + 2 H+ in the cytosol. Succinate-semialdehyde:NAD+ oxidoreductase (EC 1.2.1.16, 1.2.1.24), no gene assigned.
- H2O + NADP + 4-Oxobutanoate -> NADPH + Succinate + 2 H+ in the cytosol. Succinate-semialdehyde:NADP+ oxidoreductase (EC 1.2.1.16), no gene assigned.
- H2O + L-Glutamine -> NH3 + L-Glutamate in the cytosol. L-Glutamine amidohydrolase (EC 3.5.1.2, 3.5.1.38, 6.3.5.5), no gene assigned.
- H2O + ATP + L-Aspartate + L-Glutamine -> PPi + AMP + L-Glutamate + L-Asparagine in the cytosol. L-aspartate:L-glutamine amido-ligase (AMP-forming) (EC 6.3.5.4), no gene assigned.
- H2O + L-Asparagine -> NH3 + L-Aspartate in the cytosol. L-Asparagine amidohydrolase (EC 3.5.1.1, 3.5.1.38), no gene assigned.
- H2O + O2 + L-Aspartate -> NH3 + H2O2 + Oxaloacetate in the cytosol. L-Aspartic acid:oxygen oxidoreductase (deaminating) (EC 1.4.3.2, 1.4.3.16), no gene assigned.
- L-Aspartate -> NH3 + Fumarate in the cytosol. L-Aspartate ammonia-lyase (EC 3.5.1.38, 4.3.1.1), no gene assigned.
- ATP + L-Aspartate + Citrulline <-> PPi + AMP + L-Argininosuccinate in the cytosol. L-Citrulline:L-aspartate ligase (AMP-forming) (EC 6.3.4.5), no gene assigned.
- L-Argininosuccinate -> L-Arginine + Fumarate in the cytosol. N-(L-Argininosuccinate) arginie-lyase (EC 4.3.2.1), no gene assigned.
- L-Glutamine + D-fructose-6-phosphate -> L-Glutamate + D-Glucosamine phosphate in the cytosol. L-Glutamine:D-fructose-6-phosphate aminotransferase (hexose (EC 2.6.1.16), no gene assigned.
- NADPH + NH3 + 2-Oxoglutarate + H+ -> H2O + NADP + L-Glutamate in the cytosol. L-Glutamate:NADP+ oxidoreductase (deaminating) (EC 1.4.1.3, 1.4.1.4), no gene assigned.